Organism: Davidia involucrata
Source: MapMan bin assignment (PLAZA 5.0)

Genes assigned to this bin (3):
- Dinv31787
- Dinv39457
- Dinv42037

MapMan bin: Protein homeostasis > ubiquitin-proteasome system > 26S proteasome > 19S regulatory particle > ATPase components > regulatory component RPT4
Identifier: 19.2.5.2.1.4
Parent bin: Protein homeostasis > ubiquitin-proteasome system > 26S proteasome > 19S regulatory particle > ATPase components
